Organism: Paenibacillus baekrokdamisoli. Proteins placed by automatic annotation (unreviewed entries).

Sub-pathway: malonyl-CoA from acetyl-CoA
Step 1 of 1: biotin carboxylase (EC 6.3.4.14). Genes: accC (Back11_24570, A0A3G9IS35)
  N(6)-biotinyl-L-lysyl-[protein] + hydrogencarbonate + ATP = N(6)-carboxybiotinyl-L-lysyl-[protein] + ADP + phosphate + H(+) [RHEA:13501]
Step 1 of 1: acetyl-CoA carboxytransferase (EC 2.1.3.15). Genes: accA (Back11_28280, A0A3G9J9C3), accD (Back11_28290, A0A3G9JE57)
  N(6)-carboxybiotinyl-L-lysyl-[protein] + acetyl-CoA = N(6)-biotinyl-L-lysyl-[protein] + malonyl-CoA [RHEA:54728]

Pathway: malonyl-CoA biosynthesis (lipid metabolism) in Paenibacillus baekrokdamisoli.
